Organism: Owenia fusiformis. Proteins placed by automatic annotation (unreviewed entries).

Sub-pathway: chorismate from D-erythrose 4-phosphate and phosphoenolpyruvate
Step 6 of 7: 3-phosphoshikimate 1-carboxyvinyltransferase (EC 2.5.1.19). Genes: OFUS_LOCUS12403 (A0A8J1XVN1)
  3-phosphoshikimate + phosphoenolpyruvate = 5-O-(1-carboxyvinyl)-3-phosphoshikimate + phosphate [RHEA:21256]

Pathway: chorismate biosynthesis (metabolic intermediate biosynthesis) in Owenia fusiformis.
